Organism: Oceanospirillum multiglobuliferum. Proteins placed by automatic annotation (unreviewed entries).

Sub-pathway: FAD from FMN
Step 1 of 1: FAD synthase (EC 2.7.7.2); riboflavin kinase (EC 2.7.1.26). Genes: BTE48_04960 (A0A1T4LXC1)
  FMN + ATP + H(+) = FAD + diphosphate [RHEA:17237]
  riboflavin + ATP = FMN + ADP + H(+) [RHEA:14357]

Pathway: FAD biosynthesis (cofactor biosynthesis) in Oceanospirillum multiglobuliferum.
